(S)-3-hydroxy-3-methylglutaryl-CoA degradation in Lobosporangium transversale

Class: Metabolic intermediate metabolism. Proteins placed by automatic annotation (unreviewed entries).

Sub-pathway: acetoacetate from (S)-3-hydroxy-3-methylglutaryl-CoA
Step 1 of 1: hydroxymethylglutaryl-CoA lyase (EC 4.1.3.4). Genes: BCR41DRAFT_337718 (A0A1Y2GK96)
  (3S)-3-hydroxy-3-methylglutaryl-CoA = acetoacetate + acetyl-CoA [RHEA:24404]
